A KEGG organism pathway
Organism: Quatrionicoccus australiensis (Prokaryotes > Bacteria > Betaproteobacteria > Quatrionicoccus)
Genes are placed on KEGG's reference pathway by orthology. The organism may not use every step.

Reactions:
  2-Hydroxy-2,4-pentadienoate => 4-Hydroxy-2-oxopentanoate. 2-Hydroxy-2,4-pentadienoate + H2O <=> 4-Hydroxy-2-oxopentanoate (R02601, EC 4.2.1.80). Catalysed by 2-keto-4-pentenoate hydratase: mhpD (KI612_15155).
  4-Hydroxy-2-oxopentanoate => Pyruvate + Acetaldehyde. Acetaldehyde + Pyruvate <=> 4-Hydroxy-2-oxopentanoate (R00750, EC 4.1.3.39). Catalysed by 4-hydroxy-2-oxovalerate/4-hydroxy-2-oxohexanoate aldolase: dmpG (KI612_15145).
  Acetaldehyde => Acetyl-CoA. Acetaldehyde + CoA + NAD+ <=> Acetyl-CoA + NADH + H+ (R00228, EC 1.2.1.10). Catalysed by acetaldehyde/propanal dehydrogenase: KI612_15150.
  2-Hydroxymuconate <=> gamma-Oxalocrotonate (R03966, EC 5.3.2.6). Catalysed by 4-oxalocrotonate tautomerase: KI612_07560, KI612_07940.

Name of this pathway: Dioxin degradation - Quatrionicoccus australiensis
KEGG pathway qau00621
Class: Metabolism > Xenobiotics biodegradation and metabolism

Dioxins and dioxin-like compounds, including PCDDs, PCDFs and PCBs, are persistent organic pollutants (POPs) that are resistant to environmental degradation. However, POPs can be degraded by certain microorganisms with acquisition of a novel set of enzymes, such as biphenyl degradation by Paraburkholderia xenovorans LB400 involving four novel enzymes encoded in operon-like structures. DDT, another POP, and carbazol are also known to be degraded in similar pathways.
